Organism: Stercorarius parasiticus. Proteins placed by automatic annotation (unreviewed entries).

Other members. Genes: Cyp7a1 (STEPAR_R14222, A0A7K9FPD4)

Pathway: bile acid biosynthesis (lipid metabolism) in Stercorarius parasiticus.
